FMN biosynthesis in Loktanella salsilacus

Class: Cofactor biosynthesis. Proteins placed by automatic annotation (unreviewed entries).

Sub-pathway: FMN from riboflavin (ATP route)
Step 1 of 1: riboflavin kinase (EC 2.7.1.26); FAD synthase (EC 2.7.7.2). Genes: SAMN04488004_1119 (A0A1I4FZU7)
  riboflavin + ATP = FMN + ADP + H(+) [RHEA:14357]
  FMN + ATP + H(+) = FAD + diphosphate [RHEA:17237]
